MapMan bin: Cell cycle organisation > mitosis and meiosis > sister chromatid separation > spindle assembly checkpoint machinery > checkpoint protein (TANMEI)
Species: Sorghum bicolor
Database: MapMan bin assignment (PLAZA 5.0)
Identifier: 13.3.4.5.7
Parent bin: Cell cycle organisation > mitosis and meiosis > sister chromatid separation > spindle assembly checkpoint machinery

Genes assigned to this bin (1):
- LOC8068387 (protein DECREASED SIZE EXCLUSION LIMIT 1)
